MapMan bin: Cell wall organisation > sporopollenin > biosynthesis > transcriptional regulator (MS1)
Species: Glycine max
Database: MapMan bin assignment (PLAZA 5.0)
Identifier: 21.8.1.1
Parent bin: Cell wall organisation > sporopollenin > biosynthesis

Genes assigned to this bin (2):
- Glyma.01G047400
- LOC100780210 (PHD finger protein MALE STERILITY 1)
